Psolitum (Penicillium-GEMs): Aminobenzoate degradation
Organism: Penicillium solitum
3 reactions and 5 genes.
The model file names no subsystems; reactions are grouped by the subsystem or pathway that their identifiers have in BiGG, VMH, KEGG or MetaCyc, so a group may be only a fragment of its pathway.

- 2 H+ + oxygen + NAD(P)H + 4-aminobenzoate => CO2 + H2O + 4-aminophenol + NAD(P)+ in the CCO-CYTOSOL. no name _4-AMINOBENZOATE-1-MONOOXYGENASE-RXN, encoded by PENSP10T00000001532 or PENSP10T00000002157.
- vanillyl alcohol + oxygen => vanillin + hydrogen peroxide in the CCO-CYTOSOL. no name ENZRXN-20728, encoded by PENSP10T00000001569 or PENSP10T00000010303.
- 4-nitrophenyl phosphate + H2O => H+ + 4-nitrophenol + phosphate in the CCO-PERI-BAC. no name ENZRXN-20851, encoded by PENSP10T00000005922.

Genes: PENSP10T00000001532, PENSP10T00000002157, PENSP10T00000001569, PENSP10T00000010303, PENSP10T00000005922